Alpha-ribazole biosynthesis in Butyricicoccus porcorum

Class: Nucleoside biosynthesis. Proteins placed by automatic annotation (unreviewed entries).

Sub-pathway: alpha-ribazole from 5,6-dimethylbenzimidazole
Step 1 of 2: nicotinate-nucleotide--dimethylbenzimidazole phosphoribosyltransferase (EC 2.4.2.21). Genes: CBW42_09995 (A0A252F304)
  5,6-dimethylbenzimidazole + nicotinate beta-D-ribonucleotide = alpha-ribazole 5'-phosphate + nicotinate + H(+) [RHEA:11196]
